MapMan bin: Protein modification > targeting peptide maturation > endomembrane system > SPC endoplasmic signal peptidase complex > component SPCs2
Species: Panicum hallii
Database: MapMan bin assignment (PLAZA 5.0)
Identifier: 18.11.1.1.3
Parent bin: Protein modification > targeting peptide maturation > endomembrane system > SPC endoplasmic signal peptidase complex

Genes assigned to this bin (1):
- Pahal.7G165900
